MapMan bin: DNA damage response > homologous recombination repair (HR) > Smc5-Smc6 complex > NSE2-SMC5-SMC6 subcomplex
Species: Brassica rapa
Database: MapMan bin assignment (PLAZA 5.0)
Identifier: 14.3.6.1
Parent bin: DNA damage response > homologous recombination repair (HR) > Smc5-Smc6 complex
Child terms with annotated genes: DNA damage response > homologous recombination repair (HR) > Smc5-Smc6 complex > NSE2-SMC5-SMC6 subcomplex > component SMC5 (1); DNA damage response > homologous recombination repair (HR) > Smc5-Smc6 complex > NSE2-SMC5-SMC6 subcomplex > component SMC6 (2); DNA damage response > homologous recombination repair (HR) > Smc5-Smc6 complex > NSE2-SMC5-SMC6 subcomplex > SUMO-ligase component HYP2/NSE2 (1)

DNA damage response > homologous recombination repair (HR) > Smc5-Smc6 complex > NSE2-SMC5-SMC6 subcomplex > component SMC5 (1):
BraA03t10076Z

DNA damage response > homologous recombination repair (HR) > Smc5-Smc6 complex > NSE2-SMC5-SMC6 subcomplex > component SMC6 (2):
- BraA03t13829Z
- BraA02t04928Z

DNA damage response > homologous recombination repair (HR) > Smc5-Smc6 complex > NSE2-SMC5-SMC6 subcomplex > SUMO-ligase component HYP2/NSE2 (1):
- BraA05t22251Z
